MapMan bin: Cell wall organisation > pectin > homogalacturonan > modification and degradation > pectin methylesterase
Species: Aegilops tauschii
Database: MapMan bin assignment (PLAZA 5.0)
Identifier: 21.3.1.2.1
Parent bin: Cell wall organisation > pectin > homogalacturonan > modification and degradation

Genes assigned to this bin (35):
- AET1Gv20473800
- AET1Gv20566300
- AET1Gv20640200
- AET1Gv20819400
- AET1Gv21045400
- AET2Gv20176500
- AET2Gv20180900
- AET2Gv20201100
- AET2Gv20238200
- AET2Gv20238700
- AET2Gv20270900
- AET2Gv20271000
- AET2Gv20360200
- AET2Gv20695500
- AET2Gv20723800
- AET2Gv20732200
- AET2Gv21150100
- AET3Gv20397900
- AET3Gv20561000
- AET3Gv20741300
- AET3Gv20913900
- AET3Gv21237600
- AET4Gv20006500
- AET4Gv20306100
- AET4Gv20492200
- AET4Gv20678100
- AET5Gv20134100
- AET5Gv20238800
- AET5Gv20526500
- AET5Gv21043500
- AET6Gv20854100
- AET6Gv20854200
- AET6Gv20866300
- AET7Gv20396600
- AET7Gv20797300
